Pathway: Butanoate metabolism - Anaerostipes caccae
KEGG pathway acac00650
Organism: Anaerostipes caccae (Prokaryotes > Bacteria > Clostridia > Anaerostipes)
The steps and any description are KEGG's general ones. This genome's genes are matched to them by orthology.
Class: Metabolism > Carbohydrate metabolism

Reactions
- Acetyl-CoA <=> Acetoacetyl-CoA. 2 Acetyl-CoA <=> CoA + Acetoacetyl-CoA (R00238, EC 2.3.1.9). Catalysed by acetyl-CoA C-acetyltransferase: EYQ97_06780.
- Succinate semialdehyde => Succinate. Succinate semialdehyde + NAD+ + H2O <=> Succinate + NADH + H+ (R00713, EC 1.2.1.16). Catalysed by succinate-semialdehyde dehydrogenase / glutarate-semialdehyde dehydrogenase: EYQ97_08325.
- Succinate semialdehyde => Succinate. Succinate semialdehyde + NADP+ + H2O <=> Succinate + NADPH + H+ (R00714, EC 1.2.1.16, 1.2.1.79). Catalysed by succinate-semialdehyde dehydrogenase / glutarate-semialdehyde dehydrogenase: EYQ97_08325.
- Acetoacetyl-CoA <=> Acetoacetate. Acetoacetyl-CoA + Acetate <=> Acetoacetate + Acetyl-CoA (R01359, EC 2.8.3.8). Catalysed by acetate CoA/acetoacetate CoA-transferase alpha subunit: EYQ97_14135; acetate CoA/acetoacetate CoA-transferase beta subunit: EYQ97_14140; acetate CoA-transferase: EYQ97_09765.
- Pyruvate => Acetyl-CoA. Acetyl-CoA + Formate <=> CoA + Pyruvate (R00212, EC 2.3.1.54). Catalysed by formate C-acetyltransferase: pflB (EYQ97_01365).
- Pyruvate => (S)-2-Acetolactate. (S)-2-Acetolactate + CO2 <=> 2 Pyruvate (R00226, EC 2.2.1.6). Catalysed by acetolactate synthase I/II/III large subunit: ilvB (EYQ97_06760), ilvB (EYQ97_07395), ilvB (EYQ97_10155); acetolactate synthase I/III small subunit: ilvN (EYQ97_06765), ilvN (EYQ97_08245).
- (R)-Acetoin <=> (R,R)-Butane-2,3-diol. (R,R)-Butane-2,3-diol + NAD+ <=> (R)-Acetoin + NADH + H+ (R02946, EC 1.1.1.4). Catalysed by meso-butanediol dehydrogenase / (S,S)-butanediol dehydrogenase / diacetyl reductase: EYQ97_17005.
- Diacetyl => (R)-Acetoin. (R)-Acetoin + NAD+ <=> Diacetyl + NADH + H+ (R02855, EC 1.1.1.303). Catalysed by meso-butanediol dehydrogenase / (S,S)-butanediol dehydrogenase / diacetyl reductase: EYQ97_17005.
- Diacetyl => (S)-Acetoin. Diacetyl + NADH + H+ <=> (S)-Acetoin + NAD+ (R09078, EC 1.1.1.304). Catalysed by meso-butanediol dehydrogenase / (S,S)-butanediol dehydrogenase / diacetyl reductase: EYQ97_17005.
- (S)-Acetoin <=> (S,S)-Butane-2,3-diol. (S,S)-Butane-2,3-diol + NAD+ <=> (S)-Acetoin + NADH + H+ (R03707, EC 1.1.1.76). Catalysed by meso-butanediol dehydrogenase / (S,S)-butanediol dehydrogenase / diacetyl reductase: EYQ97_17005.
- Pyruvate => Acetyl-CoA. 2 Reduced ferredoxin + Acetyl-CoA + CO2 + 2 H+ <=> 2 Oxidized ferredoxin + Pyruvate + CoA (R01196, EC 1.2.7.1). Catalysed by pyruvate-ferredoxin/flavodoxin oxidoreductase: nifJ (EYQ97_02530).
- Butanoyl-CoA => Crotonoyl-CoA. Butanoyl-CoA + FAD <=> FADH2 + Crotonoyl-CoA (R01175, EC 1.3.8.1). Catalysed by butyryl-CoA dehydrogenase: EYQ97_00770, EYQ97_06795, EYQ97_07925, EYQ97_11665, EYQ97_11995.
- Crotonoyl-CoA => Butanoyl-CoA. Butanoyl-CoA + NAD+ <=> Crotonoyl-CoA + NADH + H+ (R01171, EC 1.3.1.44). Catalysed by enoyl-[acyl-carrier protein] reductase / trans-2-enoyl-CoA reductase (NAD+): EYQ97_07295.
- Butanoyl-CoA <=> Butanoic acid. Butanoyl-CoA + Acetate <=> Butanoic acid + Acetyl-CoA (R01179, EC 2.8.3.8). Catalysed by acetate CoA/acetoacetate CoA-transferase alpha subunit: EYQ97_14135; acetate CoA/acetoacetate CoA-transferase beta subunit: EYQ97_14140; acetate CoA-transferase: EYQ97_09765.
- Crotonoyl-CoA <=> (S)-3-Hydroxybutanoyl-CoA. (S)-3-Hydroxybutanoyl-CoA <=> Crotonoyl-CoA + H2O (R03026, EC 4.2.1.150). Catalysed by short-chain-enoyl-CoA hydratase: EYQ97_06785, EYQ97_11670.
- (S)-3-Hydroxybutanoyl-CoA <=> Acetoacetyl-CoA. (S)-3-Hydroxybutanoyl-CoA + NADP+ <=> Acetoacetyl-CoA + NADPH + H+ (R01976, EC 1.1.1.157). Catalysed by 3-hydroxybutyryl-CoA dehydrogenase: EYQ97_06790.
- (R)-3-Hydroxybutanoyl-CoA <=> Crotonoyl-CoA. (R)-3-Hydroxybutanoyl-CoA <=> Crotonoyl-CoA + H2O (R03027, EC 4.2.1.55). Catalysed by 3-hydroxybutyryl-CoA dehydratase: EYQ97_02075, EYQ97_04060, EYQ97_09760.
- 4-Hydroxybutanoic acid <=> Succinate semialdehyde. 4-Hydroxybutanoic acid + NAD+ <=> Succinate semialdehyde + NADH + H+ (R01644, EC 1.1.1.61). Catalysed by 4-hydroxybutyrate dehydrogenase: EYQ97_04065.
- Vinylacetyl-CoA <=> Crotonoyl-CoA (R03031, EC 5.3.3.3). Catalysed by 4-hydroxybutyryl-CoA dehydratase / vinylacetyl-CoA-Delta-isomerase: EYQ97_04915.
- Glutaconyl-1-CoA => Crotonoyl-CoA. Glutaconyl-1-CoA <=> Crotonoyl-CoA + CO2 (R03028, EC 1.3.8.6, 7.2.4.5). Catalysed by glutaconyl-CoA/methylmalonyl-CoA decarboxylase subunit gamma: EYQ97_08570.
- 4-Hydroxybutanoic acid <=> 4-Hydroxybutyryl-CoA. 4-Hydroxybutanoic acid + Acetyl-CoA <=> 4-Hydroxybutyryl-CoA + Acetate (R05336, EC 2.8.3.-). Catalysed by 4-hydroxybutyrate CoA-transferase: EYQ97_04070.
- 4-Hydroxybutyryl-CoA <=> Crotonoyl-CoA. 4-Hydroxybutyryl-CoA <=> Crotonoyl-CoA + H2O (R10782, EC 4.2.1.120). Catalysed by 4-hydroxybutyryl-CoA dehydratase / vinylacetyl-CoA-Delta-isomerase: EYQ97_04915.
- meso-2,3-Butanediol <=> (R)-Acetoin. meso-2,3-Butanediol + NAD+ <=> (R)-Acetoin + NADH + H+ (R10505, EC 1.1.1.-). Catalysed by meso-butanediol dehydrogenase / (S,S)-butanediol dehydrogenase / diacetyl reductase: EYQ97_17005.
